Organism: Azonexus hydrophilus. Proteins placed by automatic annotation (unreviewed entries).

Sub-pathway: 5-phospho-alpha-D-ribose 1-diphosphate from D-ribose 5-phosphate (route I)
Step 1 of 1: ribose-phosphate diphosphokinase (EC 2.7.6.1). Genes: prs (BJN45_12085, A0A1R1I2M5)
  D-ribose 5-phosphate + ATP = 5-phospho-alpha-D-ribose 1-diphosphate + AMP + H(+) [RHEA:15609]

Pathway: 5-phospho-alpha-D-ribose 1-diphosphate biosynthesis (metabolic intermediate biosynthesis) in Azonexus hydrophilus.
